EMBL GEMs Pannonibacter phragmitetus 31801: Nitrogen metabolism
Organism: Pannonibacter phragmitetus 31801
5 reactions and 6 genes.
The model file names no subsystems; reactions are grouped by the subsystem or pathway that their identifiers have in BiGG, VMH, KEGG or MetaCyc, so a group may be only a fragment of its pathway.

1. Allantoinase, EC 3.5.2.5
   Allantoin + H2O → Allantoate + H+  (cytosol)
   Genes: WP_050472633.1

2. GLYCL 2, EC 2.1.2.10
   CO2 + 5,10-Methylenetetrahydrofolate + NADH + Ammonium → Glycine + NAD+ + 5,6,7,8-Tetrahydrofolate  (cytosol)
   Genes: WP_058897805.1 or WP_058900126.1

3. Carboxylic acid dissociation
   CO2 + H2O ⇌ Carbonic acid  (cytosol)
   Genes: WP_082675918.1

4. Ferredoxin-nitrate reductase, EC 1.7.7.2
   2 H+ + Nitrate + 2 Reduced ferredoxin → H2O + Nitrite + 2 Oxidized ferredoxin  (cytosol)
   Genes: WP_058899059.1

5. Ureidoglycolate hydrolase, EC 3.5.3.19
   2 H+ + H2O + (-)-Ureidoglycolate → CO2 + Glyoxylate + 2 Ammonium  (cytosol)
   Genes: WP_058900787.1

Genes: WP_050472633.1, WP_058897805.1, WP_058900126.1, WP_082675918.1, WP_058899059.1, WP_058900787.1